Nonribosomal peptide structures - Vibrio spartinae
KEGG pathway vsr01054
Organism: Vibrio spartinae (Prokaryotes > Bacteria > other Gammaproteobacteria > Vibrio)
Projected from a reference pathway through KEGG orthologs, so not all of it need apply to this organism.
Class: Metabolism > Metabolism of terpenoids and polyketides

## Genes
Vspart_03845: Aspartate racemase [K01779; EC 5.1.1.13]

## Compounds on the reference map, across all species
L-Serine; Viomycin; Bleomycin B2; Microcystin LR; Gramicidin S; Pristinamycin IA; Mycosubtilin; Tyrocidine; Fengycin; Surfactin; Lichenysin D; Iturin A; Bacillomycin D; Syringomycin; Bacitracin A; Aminomalonyl-[acp]; Colibactin
